# Protein biosynthesis > ribosome biogenesis > rRNA biosynthesis > rRNA processing factor (IRP1)

Organism: Pisum sativum
Source: MapMan bin assignment (PLAZA 5.0)

Genes assigned to this bin (1):
- Psat4g200440

Identifier: 17.1.1.4
Parent bin: Protein biosynthesis > ribosome biogenesis > rRNA biosynthesis
